One subsystem of EMBL GEMs Massilia niastensis DSM 21313, a genome-scale metabolic model of Massilia niastensis DSM 21313: 137 reactions and 129 genes.
The model file names no subsystems; reactions are grouped by the subsystem or pathway that their identifiers have in BiGG, VMH, KEGG or MetaCyc, so a group may be only a fragment of its pathway.

1. 4-amino-4-deoxychorismate synthase, EC 2.6.1.85
   Chorismate + L-Glutamine -> 4-amino-4-deoxychorismate + L-Glutamate  (cytosol)
   Genes: WP_020655248.1

2. 4-aminobenzoate synthase, EC 4.1.3.38
   4-amino-4-deoxychorismate -> 4-Aminobenzoate + H+ + Pyruvate  (cytosol)
   Genes: WP_020655248.1 or WP_040786535.1

3. Dihydropteroate synthase, EC 2.5.1.15
   4-Aminobenzoate + 6-hydroxymethyl-dihydropterin pyrophosphate -> Dihydropteroate + Diphosphate  (cytosol)
   Genes: WP_020656258.1

4. Dihydrofolate synthase, EC 6.3.2.17
   ATP + Dihydropteroate + L-Glutamate -> ADP + 7,8-Dihydrofolate + H+ + Phosphate  (cytosol)
   Genes: WP_026355216.1

5. Dihydrofolate reductase, EC 1.5.1.3
   7,8-Dihydrofolate + H+ + NADPH <-> NADP+ + 5,6,7,8-Tetrahydrofolate  (cytosol)
   Genes: WP_020652080.1 or WP_084676998.1

6. 1-deoxy-D-xylulose 5-phosphate synthase, EC 2.2.1.7
   Glyceraldehyde 3-phosphate + H+ + Pyruvate -> CO2 + 1-deoxy-D-xylulose 5-phosphate  (cytosol)
   Genes: WP_020656542.1

7. 1-deoxy-D-xylulose reductoisomerase, EC 1.1.1.267
   1-deoxy-D-xylulose 5-phosphate + H+ + NADPH -> 2-C-methyl-D-erythritol 4-phosphate + NADP+  (cytosol)
   Genes: WP_020656598.1

8. 2-C-methyl-D-erythritol 4-phosphate cytidylyltransferase, EC 2.7.7.60
   2-C-methyl-D-erythritol 4-phosphate + CTP + H+ -> 4-(cytidine 5'-diphospho)-2-C-methyl-D-erythritol + Diphosphate  (cytosol)
   Genes: WP_020654640.1

9. 4-(cytidine 5'-diphospho)-2-C-methyl-D-erythritol kinase, EC 2.7.1.148
   4-(cytidine 5'-diphospho)-2-C-methyl-D-erythritol + ATP -> 2-phospho-4-(cytidine 5'-diphospho)-2-C-methyl-D-erythritol + ADP + H+  (cytosol)
   Genes: WP_020653644.1

10. 2-C-methyl-D-erythritol 2,4-cyclodiphosphate synthase, EC 4.6.1.12
   2-phospho-4-(cytidine 5'-diphospho)-2-C-methyl-D-erythritol -> 2-C-methyl-D-erythritol 2,4-cyclodiphosphate + CMP  (cytosol)
   Genes: WP_020654641.1

11. 2C-methyl-D-erythritol 2,4 cyclodiphosphate dehydratase
   2-C-methyl-D-erythritol 2,4-cyclodiphosphate + NADH -> 1-hydroxy-2-methyl-2-(E)-butenyl 4-diphosphate + H2O + NAD+  (cytosol)
   Genes: WP_020655338.1 or WP_026354373.1

12. 1-hydroxy-2-methyl-2-(E)-butenyl 4-diphosphate reductase (dmpp), EC 1.17.1.2
   H+ + 1-hydroxy-2-methyl-2-(E)-butenyl 4-diphosphate + NADH -> Dimethylallyl diphosphate + H2O + NAD+  (cytosol)
   Genes: WP_020652515.1 or WP_020655054.1

13. Dimethylallyltranstransferase, EC 2.5.1.1
   Dimethylallyl diphosphate + Isopentenyl diphosphate -> Geranyl diphosphate + Diphosphate  (cytosol)
   Genes: WP_020652232.1 or WP_020656543.1

14. Geranyltranstransferase, EC 2.5.1.10
   Geranyl diphosphate + Isopentenyl diphosphate -> Farnesyl diphosphate + Diphosphate  (cytosol)
   Genes: WP_020652232.1 or WP_020652364.1 or WP_020656543.1

15. Heme O synthase, EC 2.5.1.-
   Farnesyl diphosphate + H2O + Protoheme -> Heme O + Diphosphate  (cytosol)
   Genes: WP_020656722.1

16. Octaprenyl pyrophosphate synthase, EC 2.5.1.90
   Farnesyl diphosphate + 5 Isopentenyl diphosphate -> All-trans-Octaprenyl diphosphate + 5 Diphosphate  (cytosol)
   Genes: WP_040786029.1

17. 1,4-dihydroxy-2-naphthoate octaprenyltransferase
   1,4-Dihydroxy-2-naphthoate + All-trans-Octaprenyl diphosphate -> 2-Demethylmenaquinone 8 + CO2 + H+ + Diphosphate  (cytosol)

18. S-adenosylmethione:2-demethylmenaquinone methyltransferase
   2-Demethylmenaquinone 8 + S-Adenosyl-L-methionine -> S-Adenosyl-L-homocysteine + H+ + Menaquinone 8  (cytosol)
   Genes: WP_020653682.1 or WP_020656088.1

19. L-aspartate oxidase
   L-Aspartate + Menaquinone 8 -> H+ + Iminoaspartate + Menaquinol 8  (cytosol)
   Genes: WP_020654100.1

20. Quinolinate synthase, EC 2.5.1.72
   Dihydroxyacetone phosphate + Iminoaspartate -> 2 H2O + Phosphate + Quinolinate  (cytosol)
   Genes: WP_020654094.1

21. Nicotinate-nucleotide diphosphorylase (carboxylating), EC 2.4.2.19
   2 H+ + 5-Phospho-alpha-D-ribose 1-diphosphate + Quinolinate -> CO2 + Nicotinate D-ribonucleotide + Diphosphate  (cytosol)
   Genes: WP_020654095.1

22. Hydroxybenzoate octaprenyltransferase, EC 2.5.1.39
   4-Hydroxybenzoate + All-trans-Octaprenyl diphosphate -> 3-Octaprenyl-4-hydroxybenzoate + Diphosphate  (cytosol)
   Genes: WP_020656325.1

23. Octaprenyl-hydroxybenzoate decarboxylase, EC 4.1.1.98
   3-Octaprenyl-4-hydroxybenzoate + H+ -> 2-Octaprenylphenol + CO2  (cytosol)
   Genes: WP_020656898.1 or WP_026354311.1 or (WP_020656898.1 and WP_026354311.1)

24. 2-Octaprenylphenol hydroxylase
   2-Octaprenylphenol + 0.5 O2 -> 2-Octaprenyl-6-hydroxyphenol  (cytosol)
   Genes: WP_020653685.1

25. Undecaprenyl diphosphate synthase, EC 2.5.1, 2.5.1.31, 2.5.1.
   Farnesyl diphosphate + 8 Isopentenyl diphosphate -> 8 Diphosphate + Undecaprenyl diphosphate  (cytosol)
   Genes: WP_020656596.1

26. 1-hydroxy-2-methyl-2-(E)-butenyl 4-diphosphate reductase (ipdp), EC 1.17.1.2
   H+ + 1-hydroxy-2-methyl-2-(E)-butenyl 4-diphosphate + NADH -> H2O + Isopentenyl diphosphate + NAD+  (cytosol)
   Genes: WP_020652515.1 or WP_020655054.1

27. Pyridoxine 5'-phosphate synthase
   1-deoxy-D-xylulose 5-phosphate + NAD+ + O-Phospho-4-hydroxy-L-threonine -> CO2 + H+ + 2 H2O + NADH + Pyridoxine 5'-phosphate + Phosphate  (cytosol)
   Genes: WP_020653271.1 and WP_020656909.1

28. Pyridoxine 5'-phosphate oxidase, EC 1.4.3.5
   O2 + Pyridoxine 5'-phosphate -> Hydrogen peroxide + Pyridoxal 5'-phosphate  (cytosol)
   Genes: WP_020651858.1 or WP_020652377.1

29. D-alanine transaminase
   D-Alanine + Pyridoxal 5'-phosphate -> Pyridoxamine 5'-phosphate + Pyruvate  (cytosol)
   Genes: WP_020652633.1 or WP_020652976.1 or (WP_020652633.1 and WP_020652976.1)

30. Pyridoxamine 5'-phosphate oxidase, EC 1.4.3.5
   H2O + O2 + Pyridoxamine 5'-phosphate -> Hydrogen peroxide + Ammonium + Pyridoxal 5'-phosphate  (cytosol)
   Genes: WP_020651858.1 or WP_020652377.1

31. Alanine transaminase
   L-Alanine + Pyridoxal 5'-phosphate -> Pyridoxamine 5'-phosphate + Pyruvate  (cytosol)
   Genes: WP_020652633.1 or WP_020652976.1 or (WP_020652633.1 and WP_020652976.1)

32. Thiazole phosphate synthesis
   ATP + L-Cysteine + 1-deoxy-D-xylulose 5-phosphate + L-Tyrosine -> 4-Methyl-5-(2-phosphoethyl)-thiazole + L-Alanine + AMP + CO2 + H+ + H2O + Diphosphate + 4-Hydroxy-benzyl alcohol  (cytosol)
   Genes: WP_020651868.1

33. Thiamine-phosphate diphosphorylase, EC 2.5.1.3
   2-Methyl-4-amino-5-hydroxymethylpyrimidine diphosphate + 4-Methyl-5-(2-phosphoethyl)-thiazole + H+ -> Diphosphate + Thiamin monophosphate  (cytosol)
   Genes: WP_020656827.1

34. Thiamine-phosphate kinase, EC 2.7.4.16
   ATP + Thiamin monophosphate -> ADP + Thiamine diphosphate  (cytosol)
   Genes: WP_020651868.1

35. Thiamin pyrophosphatase, EC 3.6.1.15
   H2O + Thiamine diphosphate -> H+ + Phosphate + Thiamin monophosphate  (cytosol)
   Genes: WP_020656427.1

36. Acidphosphatase, EC 3.1.3.2
   2 H2O + Thiamine diphosphate -> H+ + 2 Phosphate + Thiamin  (cytosol)

37. Thiazole phosphate synthesis
   ATP + Dehydroglycine + 1-deoxy-D-xylulose 5-phosphate + H+ + IscS with bound sulfur + NADPH -> 4-Methyl-5-(2-phosphoethyl)-thiazole + AMP + CO2 + 2 H2O + IscS sulfur acceptor protein + NADP+ + Diphosphate  (cytosol)

38. ISC Cysteine desulfuration
   L-Cysteine + IscS sulfur acceptor protein -> L-Alanine + IscS with bound sulfur  (cytosol)
   Genes: WP_020652968.1 or WP_026354519.1

39. ISC [2Fe-2S] regeneration
   [2Fe-1S] desulfurated iron-sulfur cluster + IscS with bound sulfur + IscU scaffold protein -> 4 H+ + IscS sulfur acceptor protein + IscU with bound [2Fe-2S] cluster  (cytosol)
   Genes: WP_020652968.1 and WP_020652969.1

40. ISC [2Fe-2S] Synthesis II
   FADH2 + 2 Fe2+ + 2 IscS with bound sulfur + IscU with bound [2Fe-2S] cluster -> FAD + 6 H+ + 2 IscS sulfur acceptor protein + IscU with two bound [2Fe-2S] clusters  (cytosol)
   Genes: WP_020652968.1 and WP_020652969.1 and WP_020655716.1

41. ISC [4Fe-4S] Reduction
   FADH2 + 2 H+ + IscU with two bound [2Fe-2S] clusters -> FAD + IscU with bound [4Fe-4S] cluster  (cytosol)
   Genes: WP_020652969.1

42. ISC [4Fe-4S] Transfer
   4 H+ + IscU with bound [4Fe-4S] cluster -> [4Fe-4S] iron-sulfur cluster + IscU scaffold protein  (cytosol)
   Genes: WP_020652969.1 and WP_020652970.1

43. Lipoate synthase
   [4Fe-4S] iron-sulfur cluster + 2 S-Adenosyl-L-methionine + H+ + NAD+ + Octanoate (protein bound) -> [2Fe-2S] iron-sulfur cluster + 2 5'-Deoxyadenosine + 2 Fe2+ + Lipoate (protein bound) + 2 L-Methionine + NADH  (cytosol)
   Genes: WP_020654385.1

44. Biotin synthase
   [2Fe-2S] iron-sulfur cluster + S-Adenosyl-L-methionine + Dethiobiotin -> [2Fe-1S] desulfurated iron-sulfur cluster + Biotin + 5'-Deoxyadenosine + H+ + L-Methionine  (cytosol)
   Genes: WP_051109942.1

45. Biotin synthase, EC 2.8.1.6
   Dethiobiotin + 2 Sulfur <-> Biotin + Hydrogen sulfide  (cytosol)

46. 5'-deoxyadenosine nuclosidase
   5'-Deoxyadenosine + H2O -> 5'-deoxyribose + Adenine  (cytosol)
   Genes: WP_040787533.1

47. Ferrochelatase, EC 4.99.1.1
   Fe2+ + Protoporphyrin -> 2 H+ + Protoheme  (cytosol)
   Genes: WP_020653995.1

48. Sirohydrochlorin ferrochelatase, EC 4.99.1.4
   Fe2+ + Sirohydrochlorin -> 3 H+ + Siroheme  (cytosol)
   Genes: WP_020653479.1

49. ISC [2Fe-2S] Transfer
   4 H+ + IscU with bound [2Fe-2S] cluster -> [2Fe-2S] iron-sulfur cluster + IscU scaffold protein  (cytosol)
   Genes: WP_020652969.1 and WP_020652970.1

50. MoaD sulfuration (nadh, assumed)
   IscS with bound sulfur + MoaD Protein with bound AMP + NADH -> AMP + IscS sulfur acceptor protein + MoaD Protein with thiocarboxylate + NAD+  (cytosol)
   Genes: WP_020652352.1 and WP_020652968.1

51. Molybdopterin synthase
   Cyclic pyranopterin monophosphate + Cu2+ + 2 MoaD Protein with thiocarboxylate -> 5 H+ + 2 MoaD Protein with carboxylate + Molybdopterin  (cytosol)
   Genes: WP_020652352.1 and WP_020656343.1

52. Molybdopterin synthase sulfurylase
   ATP + H+ + MoaD Protein with carboxylate -> MoaD Protein with bound AMP + Diphosphate  (cytosol)
   Genes: WP_020651859.1 or WP_020653785.1

53. Molybdopterin adenylyltransferase, EC 2.7.7.75
   ATP + H+ + Molybdopterin -> Adenylated molybdopterin + Diphosphate  (cytosol)
   Genes: WP_020651919.1

54. Bis-molybdenum cofactor synthase
   Molybdenum cofactor + Adenylated molybdopterin -> AMP + Bis-molybdenum cofactor + Cu2+  (cytosol)
   Genes: WP_040788442.1

55. Bis-molybdopterin guanine dinucleotide synthase (single GDP)
   Bis-molybdenum cofactor + GTP + H+ -> Bis-molybdopterin mono-guanine dinucleotide + Diphosphate  (cytosol)
   Genes: WP_020651776.1

56. Bis-molybdopterin guanine dinucleotide synthase
   Bis-molybdopterin mono-guanine dinucleotide + GTP + H+ -> Bis-molybdopterin guanine dinucleotide + Diphosphate  (cytosol)
   Genes: WP_020651776.1

57. Molybdenum cofactor synthase
   2 H+ + Molybdate + Adenylated molybdopterin -> AMP + Cu2+ + H2O + Molybdenum cofactor  (cytosol)
   Genes: WP_040788442.1

58. Gamma-glutamylcysteine synthetase, EC 6.3.2.2
   ATP + L-Cysteine + L-Glutamate -> ADP + Gamma-L-Glutamyl-L-cysteine + H+ + Phosphate  (cytosol)
   Genes: WP_020655218.1

59. Glutathione synthetase, EC 6.3.2.3
   ATP + Gamma-L-Glutamyl-L-cysteine + Glycine -> ADP + Reduced glutathione + H+ + Phosphate  (cytosol)
   Genes: WP_026355147.1

60. Formaldehyde glutathione ligase (spontaneous), EC 4.4.1.22
   Formaldehyde + Reduced glutathione <-> Hydroxymethylglutathione  (cytosol)
   Genes: none (spontaneous)

61. Formaldehyde dehydrogenase, EC 1.1.1, 1.1.1.284
   Hydroxymethylglutathione + NAD+ <-> S-Formylglutathione + H+ + NADH  (cytosol)
   Genes: WP_020656560.1

62. S-Formylglutathione hydralase, EC 3.1.2.12
   S-Formylglutathione + H2O -> Formate + Reduced glutathione + H+  (cytosol)
   Genes: WP_020652204.1 or WP_020654720.1

63. Glutathione oxidoreductase, EC 1.8.1.7
   Oxidized glutathione + H+ + NADPH <-> 2 Reduced glutathione + NADP+  (cytosol)
   Genes: WP_020655452.1

64. Glutamyl-tRNA synthetase, EC 6.1.1.24
   ATP + L-Glutamate + TRNA (Glu) -> AMP + L-Glutamyl-tRNA(Glu) + Diphosphate  (cytosol)
   Genes: WP_020654215.1

65. Glutamyl-tRNA reductase, EC 1.2.1.70
   L-Glutamyl-tRNA(Glu) + H+ + NADPH -> L-Glutamate 1-semialdehyde + NADP+ + TRNA (Glu)  (cytosol)
   Genes: WP_020655213.1

66. Glutamate-1-semialdehyde aminotransferase, EC 5.4.3.8
   L-Glutamate 1-semialdehyde <-> 5-Amino-4-oxopentanoate  (cytosol)
   Genes: WP_020652005.1

67. Porphobilinogen synthase, EC 4.2.1.24
   2 5-Amino-4-oxopentanoate -> H+ + 2 H2O + Porphobilinogen  (cytosol)
   Genes: WP_026354950.1

68. Hydroxymethylbilane synthase, EC 4.3.1.8
   H2O + 4 Porphobilinogen -> Hydroxymethylbilane + 4 Ammonium  (cytosol)
   Genes: WP_084677054.1

69. Uroporphyrinogen-III synthase, EC 4.2.1.75
   Hydroxymethylbilane -> H2O + Uroporphyrinogen III  (cytosol)
   Genes: WP_020654917.1

70. Uroporphyrinogen methyltransferase, EC 2.1.1.107
   2 S-Adenosyl-L-methionine + Uroporphyrinogen III -> 2 S-Adenosyl-L-homocysteine + Dihydrosirohydrochlorin + H+  (cytosol)
   Genes: WP_020653479.1 or WP_020654918.1

71. Sirohydrochlorin dehydrogenase (NAD), EC 1.3.1.76
   Dihydrosirohydrochlorin + NAD+ -> H+ + NADH + Sirohydrochlorin  (cytosol)
   Genes: WP_020653479.1

72. Uroporphyrinogen decarboxylase (uroporphyrinogen III), EC 4.1.1.37
   4 H+ + Uroporphyrinogen III -> 4 CO2 + Coproporphyrinogen III  (cytosol)
   Genes: WP_020655450.1

73. Coproporphyrinogen oxidase (O2 required), EC 1.3.3.3
   Coproporphyrinogen III + 2 H+ + O2 -> 2 CO2 + 2 H2O + Protoporphyrinogen IX  (cytosol)
   Genes: WP_026354120.1

74. Protoporphyrinogen oxidase (aerobic), EC 1.3.3.4
   1.5 O2 + Protoporphyrinogen IX -> 3 H2O + Protoporphyrin  (cytosol)
   Genes: WP_020654030.1 or WP_020655216.1

75. Oxygen Independent coproporphyrinogen-III oxidase, EC 1.3.99.22
   2 S-Adenosyl-L-methionine + Coproporphyrinogen III -> 2 CO2 + 2 5'-Deoxyadenosine + 2 L-Methionine + Protoporphyrinogen IX  (cytosol)
   Genes: WP_020652768.1 or WP_020653120.1 or WP_020654403.1

76. O-Phospho-4-hydroxy-L-threonine:2-oxoglutarate aminotransferase, EC 2.6.1.52
   L-Glutamate + 2-Oxo-3-hydroxy-4-phosphobutanoate <-> 2-Oxoglutarate + O-Phospho-4-hydroxy-L-threonine  (cytosol)
   Genes: WP_020652509.1

77. S-adenosylmethione:2-demthylmenaquinole methyltransferase (menaquinone 8), EC 2.1.1.163
   2-Demethylmenaquinol 8 + S-Adenosyl-L-methionine -> S-Adenosyl-L-homocysteine + H+ + Menaquinol 8  (cytosol)
   Genes: WP_020653682.1

78. 4-amino-2-methyl-5-phosphomethylpyrimidine synthetase
   5-amino-1-(5-phospho-D-ribosyl)imidazole + H2O -> 4-Amino-2-methyl-5-phosphomethylpyrimidine + 2 Formate + 4 H+  (cytosol)
   Genes: WP_020656831.1

79. Phosphomethylpyrimidine kinase, EC 2.7.4.7
   4-Amino-2-methyl-5-phosphomethylpyrimidine + ATP -> 2-Methyl-4-amino-5-hydroxymethylpyrimidine diphosphate + ADP  (cytosol)
   Genes: WP_020656827.1 or WP_020656828.1

80. 2-Methyl-4-amino-5-hydroxymethylpyrimidine diphosphatase
   2-Methyl-4-amino-5-hydroxymethylpyrimidine diphosphate + H2O -> 4-Amino-2-methyl-5-phosphomethylpyrimidine + H+ + Phosphate  (cytosol)
   Genes: WP_020656427.1

81. 4-amino-2-methyl-5-phosphomethylpyrimidine synthetase
   5-amino-1-(5-phospho-D-ribosyl)imidazole + H2O + NAD+ -> 4-Amino-2-methyl-5-phosphomethylpyrimidine + 2 Formate + 3 H+ + NADH  (cytosol)
   Genes: WP_020656831.1

82. L-aspartate oxidase
   L-Aspartate + Ubiquinone-8 -> H+ + Iminoaspartate + Ubiquinol-8  (cytosol)
   Genes: WP_020654100.1

83. L-aspartate oxidase, EC 1.5.99
   L-Aspartate + Fumarate -> H+ + Iminoaspartate + Succinate  (cytosol)
   Genes: WP_020654100.1

84. L-aspartate oxidase, EC 1.4.3.16
   L-Aspartate + O2 -> H+ + Hydrogen peroxide + Iminoaspartate  (cytosol)
   Genes: WP_020654100.1

85. Biotin synthase (ala-L producing)
   L-Cysteine + Dethiobiotin -> L-Alanine + Biotin + 2 H+  (cytosol)
   Genes: WP_051109942.1

86. Biotin synthase, EC 2.8.1.6
   S-Adenosyl-L-methionine + Dethiobiotin + Sulfur -> Biotin + 5'-Deoxyadenosine + H+ + L-Methionine  (cytosol)
   Genes: WP_051109942.1

87. Chorismate pyruvate lyase, EC 4.1.3.40
   Chorismate -> 4-Hydroxybenzoate + Pyruvate  (cytosol)
   Genes: WP_020651999.1

88. Cyclic pyranopterin monophosphate synthase, EC 4.1.99.18
   GTP + H2O -> Cyclic pyranopterin monophosphate + Diphosphate  (cytosol)
   Genes: WP_020651836.1 and WP_020656818.1

89. 3,4-Dihydroxy-2-butanone-4-phosphate synthase, EC 4.1.99.12
   D-Ribulose 5-phosphate -> 3,4-dihydroxy-2-butanone 4-phosphate + Formate + H+  (cytosol)
   Genes: WP_020654005.1 or WP_026354309.1

90. Riboflavin synthase, EC 2.5.1.78
   4-(1-D-Ribitylamino)-5-aminouracil + 3,4-dihydroxy-2-butanone 4-phosphate -> 6,7-Dimethyl-8-(1-D-ribityl)lumazine + 2 H2O + Phosphate  (cytosol)
   Genes: WP_020652645.1

91. Riboflavin synthase, EC 2.5.1.9
   2 6,7-Dimethyl-8-(1-D-ribityl)lumazine -> 4-(1-D-Ribitylamino)-5-aminouracil + Riboflavin  (cytosol)
   Genes: WP_020652641.1

92. Flavin reductase, EC 1.5.1.41
   H+ + NADPH + Riboflavin -> NADP+ + Reduced riboflavin  (cytosol)
   Genes: WP_020655145.1

93. Flavin reductase (NAD), EC 1.5.1.41
   H+ + NADH + Riboflavin -> NAD+ + Reduced riboflavin  (cytosol)
   Genes: WP_020655145.1

94. Riboflavin kinase, EC 2.7.1.26
   ATP + Riboflavin -> ADP + FMN + H+  (cytosol)
   Genes: WP_020655024.1

95. FMN adenylyltransferase, EC 2.7.7.2
   ATP + FMN + H+ -> FAD + Diphosphate  (cytosol)
   Genes: WP_020655024.1

96. FMN reductase, EC 1.5.1.42
   FMN + H+ + NADH -> Reduced FMN + NAD+  (cytosol)
   Genes: WP_020654496.1 or WP_020655145.1 or WP_040787655.1

97. FMN reductase, EC 1.5.1.39
   FMN + H+ + NADPH -> Reduced FMN + NADP+  (cytosol)
   Genes: WP_020655145.1 or WP_040787655.1

98. Erythrose 4-phosphate dehydrogenase, EC 1.2.1.72
   D-Erythrose 4-phosphate + H2O + NAD+ <-> 4-Phospho-D-erythronate + 2 H+ + NADH  (cytosol)

99. Erythronate 4-phosphate (4per) dehydrogenase, EC 1.1.1.290
   4-Phospho-D-erythronate + NAD+ <-> H+ + NADH + 2-Oxo-3-hydroxy-4-phosphobutanoate  (cytosol)

100. FAD reductase, EC 1.5.1.45
   FAD + H+ + NADH -> FADH2 + NAD+  (cytosol)
   Genes: WP_020653902.1 or WP_020655145.1

101. Fe(III) reduction
   FADH2 + 2 Fe3+ -> FAD + 2 Fe2+ + 2 H+  (cytosol)
   Genes: WP_020655145.1

102. GDP diphosphokinase, EC 2.7.6.5
   ATP + GDP -> AMP + H+ + Guanosine 3',5'-bis(diphosphate)  (cytosol)
   Genes: WP_020652259.1 or WP_020652761.1

103. Guanosine-3',5'-bis(diphosphate) 3'-diphosphatase, EC 3.1.7.2
   H2O + Guanosine 3',5'-bis(diphosphate) -> GDP + Diphosphate  (cytosol)
   Genes: WP_020652761.1

104. GTP cyclohydrolase I, EC 3.5.4.16
   GTP + H2O -> 2-Amino-4-hydroxy-6-(erythro-1,2,3-trihydroxypropyl)dihydropteridine triphosphate + Formate + H+  (cytosol)
   Genes: WP_020654449.1

105. Dihydroneopterin triphosphate pyrophosphatase, EC 3.6.1.67
   2-Amino-4-hydroxy-6-(erythro-1,2,3-trihydroxypropyl)dihydropteridine triphosphate + H2O -> Dihydroneopterin monophosphate + H+ + Diphosphate  (cytosol)
   Genes: WP_020651408.1 or WP_020651964.1 or WP_020653122.1 or WP_020653690.1 or WP_020654123.1 or WP_020654968.1

106. Dihydroneopterin monophosphate dephosphorylase, EC 3.6.1.-
   Dihydroneopterin monophosphate + H2O -> Dihydroneopterin + Phosphate  (cytosol)
   Genes: WP_020651964.1 or WP_020653122.1 or WP_020654123.1 or WP_020654968.1

107. Dihydroneopterin aldolase reversible, EC 4.1.2.25
   Dihydroneopterin <-> 6-hydroxymethyl dihydropterin + Glycolaldehyde  (cytosol)

108. 6-hydroxymethyl-dihydropterin pyrophosphokinase, EC 2.7.6.3
   6-hydroxymethyl dihydropterin + ATP -> 6-hydroxymethyl-dihydropterin pyrophosphate + AMP + H+  (cytosol)
   Genes: WP_020653970.1

109. GTP cyclohydrolase II (25drapp), EC 3.5.4.25
   GTP + 3 H2O -> 2,5-Diamino-6-(ribosylamino)-4-(3H)-pyrimidinone 5'-phosphate + Formate + 2 H+ + Diphosphate  (cytosol)
   Genes: WP_020654657.1 or WP_026354309.1

110. Diaminohydroxyphosphoribosylaminopryrimidine deaminase (25drapp), EC 3.5.4.26
   2,5-Diamino-6-(ribosylamino)-4-(3H)-pyrimidinone 5'-phosphate + H+ + H2O -> 5-Amino-6-(5'-phosphoribosylamino)uracil + Ammonium  (cytosol)
   Genes: WP_026354308.1

111. 5-amino-6-(5-phosphoribosylamino)uracil reductase, EC 1.1.1.193
   5-Amino-6-(5'-phosphoribosylamino)uracil + H+ + NADPH -> 5-Amino-6-(5'-phosphoribitylamino)uracil + NADP+  (cytosol)
   Genes: WP_026354308.1

112. Pyrimidine phosphatase, EC 3.1.3.-
   5-Amino-6-(5'-phosphoribitylamino)uracil + H2O -> 4-(1-D-Ribitylamino)-5-aminouracil + Phosphate  (cytosol)
   Genes: WP_020655998.1

113. GTP diphosphokinase, EC 2.7.6.5
   ATP + GTP -> AMP + Guanosine 3'-diphosphate 5'-triphosphate + H+  (cytosol)
   Genes: WP_020652259.1

114. Guanosine 3'-diphosphate 5'-triphosphate 3'-diphosphatase, EC 3.1.7.2
   Guanosine 3'-diphosphate 5'-triphosphate + H2O -> GTP + Diphosphate  (cytosol)
   Genes: WP_020652761.1

115. Guanosine-5'-triphosphate,3'-diphosphate diphosphatase, EC 3.6.1.40
   Guanosine 3'-diphosphate 5'-triphosphate + H2O -> H+ + Phosphate + Guanosine 3',5'-bis(diphosphate)  (cytosol)
   Genes: WP_020655080.1 or WP_026354658.1

116. Hydroxyethylthiazole kinase, EC 2.7.1.50
   4-Methyl-5-(2-hydroxyethyl)-thiazole + ATP -> 4-Methyl-5-(2-phosphoethyl)-thiazole + ADP + H+  (cytosol)

117. Hydroxymethylpyrimidine kinase (ATP), EC 2.7.1.49
   4-Amino-5-hydroxymethyl-2-methylpyrimidine + ATP -> 4-Amino-2-methyl-5-phosphomethylpyrimidine + ADP + H+  (cytosol)
   Genes: WP_020656827.1 or WP_020656828.1

118. Lipoyl(octanoyl) transferase
   H+ + Octanoyl-ACP (n-C8:0ACP) -> Acyl carrier protein + Octanoate (protein bound)  (cytosol)
   Genes: WP_020654384.1

119. 3-methyl-2-oxobutanoate hydroxymethyltransferase, EC 2.1.2.11
   3-Methyl-2-oxobutanoate + H2O + 5,10-Methylenetetrahydrofolate -> 2-Dehydropantoate + 5,6,7,8-Tetrahydrofolate  (cytosol)
   Genes: WP_020653972.1 or WP_020656475.1

120. 2-dehydropantoate 2-reductase, EC 1.1.1.169
   2-Dehydropantoate + H+ + NADPH -> NADP+ + (R)-Pantoate  (cytosol)
   Genes: WP_020655257.1

121. Pantothenate synthase, EC 6.3.2.1
   Beta-Alanine + ATP + (R)-Pantoate -> AMP + H+ + (R)-Pantothenate + Diphosphate  (cytosol)
   Genes: WP_020654202.1

122. Pantothenate kinase, EC 2.7.1.33
   ATP + (R)-Pantothenate -> D-4'-Phosphopantothenate + ADP + H+  (cytosol)
   Genes: WP_020656360.1 or WP_026354071.1

123. Phosphopantothenate-cysteine ligase, EC 6.3.2.5
   D-4'-Phosphopantothenate + CTP + L-Cysteine -> N-((R)-4-Phosphopantothenoyl)-L-cysteine + CMP + H+ + Diphosphate  (cytosol)
   Genes: WP_026354818.1

124. Phosphopantothenoylcysteine decarboxylase, EC 4.1.1.36
   N-((R)-4-Phosphopantothenoyl)-L-cysteine + H+ -> CO2 + Pantetheine 4'-phosphate  (cytosol)
   Genes: WP_026354818.1

125. Pantetheine-phosphate adenylyltransferase, EC 2.7.7.3
   ATP + H+ + Pantetheine 4'-phosphate -> Dephospho-CoA + Diphosphate  (cytosol)
   Genes: WP_026354674.1

126. Dephospho-CoA kinase, EC 2.7.1.24
   ATP + Dephospho-CoA -> ADP + CoA + H+  (cytosol)
   Genes: WP_020651413.1

127. NAD diphosphatase, EC 3.6.1.9
   H2O + NAD+ -> AMP + 2 H+ + NMN  (cytosol)
   Genes: WP_020652311.1 or WP_020654451.1

128. Nicotinamide-nucleotide adenylyltransferase, EC 2.7.7.18
   ATP + H+ + NMN -> NAD+ + Diphosphate  (cytosol)
   Genes: WP_020651765.1 or WP_020654138.1

129. NAD kinase, EC 2.7.1.23
   ATP + NAD+ -> ADP + H+ + NADP+  (cytosol)
   Genes: WP_020653998.1

130. NAD nucleosidase, EC 3.5.1.-
   H2O + NAD+ -> ADPribose + H+ + Nicotinamide  (cytosol)

131. Nicotinamidase, EC 3.5.1.19
   H2O + Nicotinamide -> Nicotinate + Ammonium  (cytosol)
   Genes: WP_020652046.1 or WP_020653056.1

132. Nicotinic acid mononucleotide pyrophosphorylase, EC 6.3.4.21
   ATP + H2O + Nicotinate + 5-Phospho-alpha-D-ribose 1-diphosphate -> ADP + Nicotinate D-ribonucleotide + Phosphate + Diphosphate  (cytosol)
   Genes: WP_020655736.1

133. NAD synthase (nh3), EC 6.3.1.5
   ATP + Deamino-NAD+ + Ammonium -> AMP + H+ + NAD+ + Diphosphate  (cytosol)
   Genes: WP_020656428.1

134. Naphthoate synthase, EC 4.1.3.36
   O-Succinylbenzoyl-CoA -> CoA + 1,4-Dihydroxy-2-naphthoate  (cytosol)
   Genes: WP_020651504.1 or WP_026354872.1

135. Pyridoxal kinase, EC 2.7.1.35
   ATP + Pyridoxal -> ADP + H+ + Pyridoxal 5'-phosphate  (cytosol)

136. Ribosylnicotinamide kinase, EC 2.7.1.22
   ATP + N Ribosylnicotinamide C11H15N2O5 -> ADP + H+ + NMN  (cytosol)
   Genes: WP_020654138.1 or WP_020654454.1

137. Tyrosine lyase, EC 4.1.99.19
   S-Adenosyl-L-methionine + NADPH + L-Tyrosine -> P-Cresol + 5'-Deoxyadenosine + Dehydroglycine + H+ + L-Methionine + NADP+  (cytosol)
   Genes: WP_020656829.1

Genes: WP_020656427.1, WP_040787533.1, WP_020655248.1, WP_040786535.1, WP_020652633.1, WP_020652976.1, WP_020653682.1, WP_020656088.1, WP_020656831.1, WP_026354308.1, WP_020654100.1, WP_040788442.1, WP_020651776.1, WP_051109942.1, WP_020653644.1, WP_020651999.1, WP_020651836.1, WP_020656818.1, WP_026354120.1, WP_020652768.1, WP_020653120.1, WP_020654403.1, WP_020654005.1, WP_026354309.1, WP_020652080.1, WP_084676998.1, WP_026355216.1, WP_020656258.1, WP_020652232.1, WP_020656543.1, WP_020652515.1, WP_020655054.1, WP_020651964.1, WP_020653122.1, WP_020654123.1, WP_020654968.1, WP_020651408.1, WP_020653690.1, WP_020651413.1, WP_020655257.1, WP_020656598.1, WP_020656542.1, WP_020653902.1, WP_020655145.1, WP_020656560.1, WP_020653995.1, WP_020655024.1, WP_020654496.1, WP_040787655.1, WP_020652005.1, WP_020652259.1, WP_020652761.1, WP_020655218.1, WP_020655213.1, WP_020654215.1, WP_020652364.1, WP_020655452.1, WP_026355147.1, WP_020654449.1, WP_020654657.1, WP_020655080.1, WP_026354658.1, WP_020656325.1, WP_020656722.1, WP_084677054.1, WP_020656827.1, WP_020656828.1, WP_020653970.1, WP_020652968.1, WP_020652969.1, WP_020655716.1, WP_020652970.1, WP_026354519.1, WP_020654384.1, WP_020654385.1, WP_020655338.1, WP_026354373.1, WP_020654641.1, WP_020654640.1, WP_020652352.1, WP_020653972.1, WP_020656475.1, WP_020651919.1, WP_020656343.1, WP_020651859.1, WP_020653785.1, WP_020652311.1, WP_020654451.1, WP_020653998.1, WP_020656428.1, WP_020655736.1, WP_020651765.1, WP_020654138.1, WP_020652046.1, WP_020653056.1, WP_020654095.1, WP_020651504.1, WP_026354872.1, WP_040786029.1, WP_020652509.1, WP_020656898.1, WP_026354311.1, WP_020653685.1, WP_020654202.1, WP_020651858.1, WP_020652377.1, WP_020653271.1, WP_020656909.1, WP_020655998.1, WP_020656360.1, WP_026354071.1, WP_026354950.1, WP_026354818.1, WP_020654030.1, WP_020655216.1, WP_026354674.1, WP_020654094.1, WP_020652645.1, WP_020652641.1, WP_020654454.1, WP_020652204.1, WP_020654720.1, WP_020653479.1, WP_020651868.1, WP_020656829.1, WP_020656596.1, WP_020654918.1, WP_020654917.1, WP_020655450.1

Subsystem: Cofactor and Prosthetic Group Biosynthesis